# Cell cycle organisation > mitosis and meiosis > sister chromatid separation > cohesin dissociation

Organism: Marchantia polymorpha
Source: MapMan bin assignment (PLAZA 5.0)

Cell cycle organisation > mitosis and meiosis > sister chromatid separation > cohesin dissociation > centromeric cohesion protection factor (SGO) (1):
- Mapoly0087s0011

Cell cycle organisation > mitosis and meiosis > sister chromatid separation > cohesin dissociation > separase (ESP1) (1):
Mapoly0118s0005

Identifier: 13.3.4.4
Parent bin: Cell cycle organisation > mitosis and meiosis > sister chromatid separation
Child terms with annotated genes: Cell cycle organisation > mitosis and meiosis > sister chromatid separation > cohesin dissociation > centromeric cohesion protection factor (SGO) (1); Cell cycle organisation > mitosis and meiosis > sister chromatid separation > cohesin dissociation > separase (ESP1) (1)
